EMBL GEMs Alkanindiges illinoisensis DSM 15370: Pyruvate metabolism
Organism: Alkanindiges illinoisensis DSM 15370
7 reactions and 7 genes.
The model file names no subsystems; reactions are grouped by the subsystem or pathway that their identifiers have in BiGG, VMH, KEGG or MetaCyc, so a group may be only a fragment of its pathway.

- Acetate + ATP <-> Acetyl phosphate + ADP in the cytosol. Acetate kinase (EC 2.7.2.15), encoded by WP_026470554.1 or WP_026471346.1.
- Acetyl-CoA + Phosphate <-> Acetyl phosphate + CoA in the cytosol. Phosphotransacetylase (EC 2.3.1.8), encoded by WP_026471347.1.
- Acetate + ATP + CoA -> Acetyl-CoA + AMP + Diphosphate in the cytosol. Acetyl-CoA synthetase (EC 6.2.1.1), encoded by WP_034280191.1.
- Acetol + H+ + NADPH -> (S)-Propane-1,2-diol + NADP+ in the cytosol. Aldose reductase (acetol), no gene assigned.
- Reduced glutathione + D-Lactaldehyde + NAD+ <-> H+ + (R)-S-Lactoylglutathione + NADH in the cytosol. D-Lactaldehyde NAD+ oxidoreductase (glutathione-formylating), encoded by WP_026471847.1.
- Acetaldehyde + H+ + NADH -> Ethanol + NAD+ in the cytosol. Alcohol dehydrogenase  reverse rxn  acetaldehyde   ethanol (EC 1.1.1.71), encoded by WP_026470877.1.
- Ethanol + NAD+ <-> Acetaldehyde + H+ + NADH in the cytosol. Alcohol dehydrogenase (ethanol) (EC 1.1.1.71), encoded by WP_026470426.1 or WP_026470877.1 or WP_026471847.1.